# Riboflavin metabolism - Streptomyces endophytica
KEGG pathway seng00740
Organism: Streptomyces endophytica (Prokaryotes > Bacteria > Actinomycetota > Streptomyces)
Derived from the reference map by orthology, which does not show that the pathway is active here.
Class: Metabolism > Metabolism of cofactors and vitamins

Riboflavin biosynthesis, plants and bacteria, GTP => riboflavin/FMN/FAD (module M00125, partly present)
1. GTP => 2,5-Diamino-6-(5-phospho-D-ribosylamino)pyrimidin-4(3H)-one. GTP + 4 H2O <=> Formate + 2,5-Diamino-6-(5-phospho-D-ribosylamino)pyrimidin-4(3H)-one + 2 Orthophosphate (R00425, EC 3.5.4.25). Catalysed by GTP cyclohydrolase II: ribA (OJ254_23020); 3,4-dihydroxy 2-butanone 4-phosphate synthase / GTP cyclohydrolase II: OJ254_21365.
2. 2,5-Diamino-6-(5-phospho-D-ribosylamino)pyrimidin-4(3H)-one => 5-Amino-6-(5'-phosphoribosylamino)uracil. 2,5-Diamino-6-(5-phospho-D-ribosylamino)pyrimidin-4(3H)-one + H2O <=> 5-Amino-6-(5'-phosphoribosylamino)uracil + Ammonia (R03459, EC 3.5.4.26). Catalysed by diaminohydroxyphosphoribosylaminopyrimidine deaminase / 5-amino-6-(5-phosphoribosylamino)uracil reductase: ribD (OJ254_21350).
3. 5-Amino-6-(5'-phosphoribosylamino)uracil => 5-Amino-6-(5'-phospho-D-ribitylamino)uracil. 5-Amino-6-(5'-phospho-D-ribitylamino)uracil + NADP+ <=> 5-Amino-6-(5'-phosphoribosylamino)uracil + NADPH + H+ (R03458, EC 1.1.1.193). Catalysed by diaminohydroxyphosphoribosylaminopyrimidine deaminase / 5-amino-6-(5-phosphoribosylamino)uracil reductase: ribD.
4. 5-Amino-6-(5'-phospho-D-ribitylamino)uracil => 5-Amino-6-(1-D-ribitylamino)uracil. Reaction R07280. No gene is listed for this step.
5. New starting compound: D-Ribulose 5-phosphate => L-3,4-Dihydroxybutan-2-one 4-phosphate. D-Ribulose 5-phosphate <=> L-3,4-Dihydroxybutan-2-one 4-phosphate + Formate (R07281, EC 4.1.99.12). Catalysed by 3,4-dihydroxy 2-butanone 4-phosphate synthase / GTP cyclohydrolase II: OJ254_21365.
6. 5-Amino-6-(1-D-ribitylamino)uracil + L-3,4-Dihydroxybutan-2-one 4-phosphate => 6,7-Dimethyl-8-(D-ribityl)lumazine. 5-Amino-6-(1-D-ribitylamino)uracil + L-3,4-Dihydroxybutan-2-one 4-phosphate <=> 6,7-Dimethyl-8-(D-ribityl)lumazine + 2 H2O + Orthophosphate (R04457, EC 2.5.1.78). Catalysed by 6,7-dimethyl-8-ribityllumazine synthase: ribH (OJ254_21370).
7. 6,7-Dimethyl-8-(D-ribityl)lumazine => Riboflavin. 2 6,7-Dimethyl-8-(D-ribityl)lumazine <=> Riboflavin + 5-Amino-6-(1-D-ribitylamino)uracil (R00066, EC 2.5.1.9). Catalysed by riboflavin synthase: OJ254_21355.
8. Riboflavin => FMN. ATP + Riboflavin <=> ADP + FMN (R00549, EC 2.7.1.26). Catalysed by riboflavin kinase / FMN adenylyltransferase: OJ254_00875.
9. FMN => FAD. ATP + FMN <=> Diphosphate + FAD (R00161, EC 2.7.7.2). Catalysed by riboflavin kinase / FMN adenylyltransferase: OJ254_00875.

Further reactions
  FMN => Riboflavin. FMN + H2O <=> Riboflavin + Orthophosphate (R00548, EC 3.1.3.2). Catalysed by tartrate-resistant acid phosphatase type 5: OJ254_27075.
  Dimethylallyl phosphate + Reduced FMN => Prenylated FMNH2. Dimethylallyl phosphate + Reduced FMN <=> Prenylated FMNH2 + Orthophosphate (R11225, EC 2.5.1.129). Catalysed by flavin prenyltransferase: OJ254_10705.
